One subsystem of EMBL GEMs Nocardia inohanensis NBRC 100128, a genome-scale metabolic model of Nocardia inohanensis NBRC 100128: 13 reactions and 9 genes.
The model file names no subsystems; reactions are grouped by the subsystem or pathway that their identifiers have in BiGG, VMH, KEGG or MetaCyc, so a group may be only a fragment of its pathway.

reaction | equation | compartment | EC | gene rule | PMID
Palmitoyl CoA desaturase  n C160CoA   n C161CoA | H+ + NADPH + O2 + Palmitoyl-CoA (n-C16:0CoA) → 2 H2O + Hexadecenoyl-CoA (n-C16:1CoA) + NADP+ | cytosol | 1.14.19.1 | WP_067817481.1 | -
Stearoyl CoA desaturase  n C180CoA   n C181CoA | H+ + NADPH + O2 + Stearoyl-CoA (n-C18:0CoA) → 2 H2O + NADP+ + Octadecenoyl-CoA (n-C18:1CoA) | cytosol | 1.14.19.1 | WP_067819885.1 | -
FAO10 | ATP + 9 CoA + 7 FAD + 8 H2O + 8 NAD+ + Octadecenoate (n-C18:1) → 9 Acetyl-CoA + AMP + 7 FADH2 + 8 H+ + 8 NADH + Diphosphate | cytosol | - | WP_067815683.1 and WP_067824591.1 and WP_067825261.1 and WP_067827912.1 | -
FAO11 | ATP + 8 CoA + 6 FAD + 7 H2O + Hexadecenoate (n-C16:1) + 7 NAD+ → 8 Acetyl-CoA + AMP + 6 FADH2 + 7 H+ + 7 NADH + Diphosphate | cytosol | - | WP_067815683.1 and WP_067824591.1 and WP_067825261.1 and WP_067827912.1 | -
Fatty acid synthase  n C140 | Dodecanoate (n-C12:0) + 3 H+ + Malonyl-CoA + 2 NADPH → CO2 + CoA + H2O + 2 NADP+ + Tetradecanoate (n-C14:0) | cytosol | 2.3.1.85 | WP_067830658.1 | -
Fatty acid oxidation (tetradecanoate) | ATP + 7 CoA + 6 FAD + 6 H2O + 6 NAD+ + Tetradecanoate (n-C14:0) → 7 Acetyl-CoA + AMP + 6 FADH2 + 6 H+ + 6 NADH + Diphosphate | cytosol | - | WP_067815683.1 and WP_067824591.1 and WP_067825261.1 and WP_067827912.1 | -
Malonyl-CoA Decarboxylase cytoplasmic | H+ + Malonyl-CoA → Acetyl-CoA + CO2 | cytosol | 4.1.1.9 | WP_067819244.1 | -
PLCD | H2O + Phosphatidyl 1D myo inositol → 1,2-Diacyl-sn-glycerol (dihexadecanoyl, n-C16:0) + H+ + 1D-myo-Inositol 1-phosphate | cytosol | - | WP_067829542.1 | -
PLIPA1E160 | H2O + Phosphatidylethanolamine (dihexadecanoyl, n-C16:0) → 2-Acyl-sn-glycero-3-phosphoethanolamine (n-C16:0) + H+ + Hexadecanoate (n-C16:0) | cytosol | 3.1.1.32 | - | -
Fatty acid oxidation (n-C16:0) | ATP + 8 CoA + 7 FAD + 7 H2O + Hexadecanoate (n-C16:0) + 7 NAD+ → 8 Acetyl-CoA + AMP + 7 FADH2 + 7 H+ + 7 NADH + Diphosphate | cytosol | - | WP_067815683.1 and WP_067824591.1 and WP_067825261.1 and WP_067827912.1 | -
PLIPA1E180 | H2O + Phosphatidylethanolamine (dioctadecanoyl, n-C18:0) → 2-Acyl-sn-glycero-3-phosphoethanolamine (n-C18:0) + H+ + Octadecanoate (n-C18:0) | cytosol | 3.1.1.32 | - | -
Fatty acid oxidation (octadecanoate) | ATP + 9 CoA + 8 FAD + 8 H2O + 8 NAD+ + Octadecanoate (n-C18:0) → 9 Acetyl-CoA + AMP + 8 FADH2 + 8 H+ + 8 NADH + Diphosphate | cytosol | - | WP_067815683.1 and WP_067824591.1 and WP_067825261.1 and WP_067827912.1 | -
FAS200 | 3 H+ + Malonyl-CoA + 2 NADPH + Octadecanoate (n-C18:0) → CO2 + CoA + H2O + 2 NADP+ + Arachidic acid | cytosol | - | - | -

Genes: WP_067817481.1, WP_067819885.1, WP_067815683.1, WP_067824591.1, WP_067825261.1, WP_067827912.1, WP_067830658.1, WP_067819244.1, WP_067829542.1

Subsystem: Fatty Acid Metabolism